Organism: Metabacillus mangrovi. Proteins placed by automatic annotation (unreviewed entries).

Sub-pathway: L-valine from pyruvate
Step 1 of 4: acetolactate synthase (EC 2.2.1.6). Genes: ilvN (GKZ89_05890, A0A7X2V416), ilvB (GKZ89_05885, A0A7X2V4B0)
  2 pyruvate + H(+) = (2S)-2-acetolactate + CO2 [RHEA:25249]
Step 2 of 4: ketol-acid reductoisomerase (NADP(+)) (EC 1.1.1.86); ketol-acid reductoisomerase [NAD(P)(+)] (EC 1.1.1.383). Genes: ilvC (GKZ89_05895, A0A7X2V4B3)
  (2R)-2,3-dihydroxy-3-methylbutanoate + NADP(+) = (2S)-2-acetolactate + NADPH + H(+) [RHEA:22068]
  (2R,3R)-2,3-dihydroxy-3-methylpentanoate + NADP(+) = (S)-2-ethyl-2-hydroxy-3-oxobutanoate + NADPH + H(+) [RHEA:13493]
Step 3 of 4: dihydroxy-acid dehydratase (EC 4.2.1.9). Genes: ilvD (GKZ89_01595, A0A7X2S1K1)
  (2R)-2,3-dihydroxy-3-methylbutanoate = 3-methyl-2-oxobutanoate + H2O [RHEA:24809]
  (2R,3R)-2,3-dihydroxy-3-methylpentanoate = (S)-3-methyl-2-oxopentanoate + H2O [RHEA:27694]
Step 4 of 4: branched-chain-amino-acid transaminase (EC 2.6.1.42). Genes: ilvE (GKZ89_05880, A0A7X2V4E1)
  L-valine + 2-oxoglutarate = 3-methyl-2-oxobutanoate + L-glutamate [RHEA:24813]
  L-isoleucine + 2-oxoglutarate = (S)-3-methyl-2-oxopentanoate + L-glutamate [RHEA:24801]
  L-leucine + 2-oxoglutarate = 4-methyl-2-oxopentanoate + L-glutamate [RHEA:18321]

Pathway: L-valine biosynthesis (amino-acid biosynthesis) in Metabacillus mangrovi.
